# Arginine biosynthesis - Streptomyces tendae
KEGG pathway stee00220
Organism: Streptomyces tendae (Prokaryotes > Bacteria > Actinomycetota > Streptomyces)
The steps and any description are KEGG's general ones. This genome's genes are matched to them by orthology.
Class: Metabolism > Amino acid metabolism

## Ornithine biosynthesis, glutamate => ornithine (module M00028, complete in this genome)
1. L-Glutamate => N-Acetyl-L-glutamate. Acetyl-CoA + L-Glutamate <=> CoA + N-Acetyl-L-glutamate (R00259, EC 2.3.1.1). Catalysed by amino-acid N-acetyltransferase: F3L20_01950; glutamate N-acetyltransferase / amino-acid N-acetyltransferase: argJ (F3L20_09945); N-acetylglutamate synthase: F3L20_05180.
2. N-Acetyl-L-glutamate => N-Acetyl-L-glutamate 5-phosphate. ATP + N-Acetyl-L-glutamate <=> ADP + N-Acetyl-L-glutamate 5-phosphate (R02649, EC 2.7.2.8). Catalysed by acetylglutamate kinase: argB (F3L20_09950).
3. N-Acetyl-L-glutamate 5-phosphate => N-Acetyl-L-glutamate 5-semialdehyde. N-Acetyl-L-glutamate 5-semialdehyde + Orthophosphate + NADP+ <=> N-Acetyl-L-glutamate 5-phosphate + NADPH + H+ (R03443, EC 1.2.1.38). Catalysed by N-acetyl-gamma-glutamyl-phosphate reductase: F3L20_09940.
4. N-Acetyl-L-glutamate 5-semialdehyde => N-Acetylornithine. N-Acetylornithine + 2-Oxoglutarate <=> N-Acetyl-L-glutamate 5-semialdehyde + L-Glutamate (R02283, EC 2.6.1.11). Catalysed by acetylornithine/N-succinyldiaminopimelate aminotransferase: F3L20_09955.
5. N-Acetylornithine => L-Ornithine. N-Acetylornithine + H2O <=> Acetate + L-Ornithine (R00669, EC 3.5.1.16). Catalysed by acetylornithine deacetylase: F3L20_02385. Alternatively: N-Acetylornithine + L-Glutamate <=> L-Ornithine + N-Acetyl-L-glutamate (R02282, EC 2.3.1.35). Catalysed by glutamate N-acetyltransferase / amino-acid N-acetyltransferase: argJ.

## Arginine biosynthesis, ornithine => arginine (module M00844, complete in this genome)
1. Carbamoyl phosphate + L-Ornithine => L-Citrulline. Carbamoyl phosphate + L-Ornithine <=> Orthophosphate + L-Citrulline (R01398, EC 2.1.3.3). Catalysed by ornithine carbamoyltransferase: argF (F3L20_11965).
2. L-Citrulline + L-Aspartate => N-(L-Arginino)succinate. ATP + L-Citrulline + L-Aspartate <=> AMP + Diphosphate + N-(L-Arginino)succinate (R01954, EC 6.3.4.5). Catalysed by argininosuccinate synthase: F3L20_09995.
3. N-(L-Arginino)succinate => L-Arginine + Fumarate. N-(L-Arginino)succinate <=> Fumarate + L-Arginine (R01086, EC 4.3.2.1). Catalysed by argininosuccinate lyase: argH (F3L20_10000).

## Ornithine-ammonia cycle (module M00978, partly present)
1. Ammonia => L-Glutamine. ATP + L-Glutamate + Ammonia <=> ADP + Orthophosphate + L-Glutamine (R00253, EC 6.3.1.2). Catalysed by glutamine synthetase: F3L20_33355, glnA (F3L20_24535), F3L20_24675, glnA (F3L20_24810).
2. L-Glutamine => Carbamoyl phosphate. 2 ATP + L-Glutamine + HCO3- + H2O <=> 2 ADP + Orthophosphate + L-Glutamate + Carbamoyl phosphate (R00575, EC 6.3.5.5). Catalysed by carbamoyl-phosphate synthase small subunit: carA (F3L20_10455).
3. Carbamoyl phosphate => L-Citrulline. Reaction R01398 (argF), as in step 1 of module M00844.
4. L-Citrulline => N-(L-Arginino)succinate. Reaction R01954 (F3L20_09995), as in step 2 of module M00844.
5. N-(L-Arginino)succinate => L-Arginine. Reaction R01086 (argH), as in step 3 of module M00844.
6. L-Arginine => CO2 + Ammonia. L-Arginine + 2 H2O <=> L-Ornithine + CO2 + 2 Ammonia (R13308, EC 3.5.3.27). Catalysed by arginine dihydrolase: F3L20_23040.

## Further reactions
* N-Acetyl-L-citrulline => L-Citrulline. N-Acetyl-L-citrulline + H2O <=> Acetate + L-Citrulline (R09107, EC 3.5.1.16). Catalysed by acetylornithine deacetylase: F3L20_02385.
* L-Glutamate <=> Ammonia. L-Glutamate + NAD+ + H2O <=> 2-Oxoglutarate + Ammonia + NADH + H+ (R00243, EC 1.4.1.2). Catalysed by glutamate dehydrogenase: F3L20_28240.
* L-Glutamate <=> Ammonia. L-Glutamate + NADP+ + H2O <=> 2-Oxoglutarate + Ammonia + NADPH + H+ (R00248, EC 1.4.1.4). Catalysed by glutamate dehydrogenase (NADP+): F3L20_03300.
* L-Arginine <=> L-Citrulline. L-Arginine + H2O <=> L-Citrulline + Ammonia (R00552, EC 3.5.3.6). Catalysed by arginine deiminase: F3L20_11960.
* L-Glutamine => Ammonia. L-Glutamine + H2O <=> L-Glutamate + Ammonia (R00256, EC 3.5.1.2, 6.3.5.5). Catalysed by carbamoyl-phosphate synthase small subunit: carA; phosphoribosylformylglycinamidine synthase subunit PurQ / glutaminase: purQ (F3L20_30875).
* Urea => Ammonia + HCO3-. Urea + 2 H2O <=> HCO3- + 2 Ammonia (R13420, EC 3.5.1.5). Catalysed by urease subunit alpha: F3L20_06860, F3L20_11515, ureC (F3L20_20430); urease subunit beta: F3L20_11510, F3L20_20435; urease subunit gamma: F3L20_11505, F3L20_20445; urease subunit gamma/beta: ureA (F3L20_06855).
* 2-Oxoglutarate => L-Glutamate. L-Alanine + 2-Oxoglutarate <=> Pyruvate + L-Glutamate (R00258, EC 2.6.1.2). Catalysed by alanine-synthesizing transaminase: F3L20_04635, F3L20_13295.
* 2-Oxoglutarate => L-Glutamate. L-Aspartate + 2-Oxoglutarate <=> Oxaloacetate + L-Glutamate (R00355, EC 2.6.1.1). Catalysed by aspartate aminotransferase: F3L20_03180.

## Compounds on the reference map, across all species
CO2; Ammonia; L-Glutamate; 2-Oxoglutarate; L-Aspartate; L-Arginine; L-Glutamine; L-Ornithine; Urea; Fumarate; Carbamoyl phosphate; L-Citrulline; N-Acetylornithine; N-Acetyl-L-glutamate; Urea-1-carboxylate; N-Acetyl-L-glutamate 5-semialdehyde; N-(L-Arginino)succinate; N-Acetyl-L-glutamate 5-phosphate; N-Acetyl-L-citrulline; LysW-L-glutamate; LysW-L-glutamyl 5-phosphate; LysW-L-glutamate 5-semialdehyde; LysW-L-ornithine

## Modules complete in this genome
* Ornithine biosynthesis, glutamate => ornithine (M00028)
* Arginine biosynthesis, ornithine => arginine (M00844)

## Related pathways
* Citrate cycle (TCA cycle); Pyrimidine metabolism; Alanine, aspartate and glutamate metabolism; Arginine and proline metabolism; D-Amino acid metabolism; Nitrogen metabolism
